Glycine, serine and threonine metabolism - Streptomyces leeuwenhoekii
KEGG pathway sle00260
Organism: Streptomyces leeuwenhoekii (Prokaryotes > Bacteria > Actinomycetota > Streptomyces)
Genes are placed on KEGG's reference pathway by orthology. The organism may not use every step.
Class: Metabolism > Amino acid metabolism

Threonine biosynthesis, aspartate => homoserine => threonine (module M00018, complete in this genome):
(1) L-Aspartate => 4-Phospho-L-aspartate. ATP + L-Aspartate <=> ADP + 4-Phospho-L-aspartate (R00480, EC 2.7.2.4). Catalysed by aspartate kinase: sle_33510.
(2) 4-Phospho-L-aspartate => L-Aspartate 4-semialdehyde. L-Aspartate 4-semialdehyde + Orthophosphate + NADP+ <=> 4-Phospho-L-aspartate + NADPH + H+ (R02291, EC 1.2.1.11). Catalysed by aspartate-semialdehyde dehydrogenase: sle_45970, sle_33500.
(3) L-Aspartate 4-semialdehyde <=> L-Homoserine. L-Homoserine + NAD+ <=> L-Aspartate 4-semialdehyde + NADH + H+ (R01773, EC 1.1.1.3). Catalysed by homoserine dehydrogenase: sle_23070. Alternatively: L-Homoserine + NADP+ <=> L-Aspartate 4-semialdehyde + NADPH + H+ (R01775, EC 1.1.1.3). Catalysed by homoserine dehydrogenase: sle_23070.
(4) L-Homoserine => O-Phospho-L-homoserine. ATP + L-Homoserine <=> ADP + O-Phospho-L-homoserine (R01771, EC 2.7.1.39). Catalysed by homoserine kinase: sle_23050.
(5) O-Phospho-L-homoserine => L-Threonine. O-Phospho-L-homoserine + H2O <=> L-Threonine + Orthophosphate (R01466, EC 4.2.3.1). Catalysed by threonine synthase: sle_23060, sle_39120.

Ectoine biosynthesis, aspartate => ectoine (module M00033, complete in this genome):
(1) L-Aspartate => 4-Phospho-L-aspartate. Reaction R00480 (sle_33510), as in step 1 of module M00018.
(2) 4-Phospho-L-aspartate => L-Aspartate 4-semialdehyde. Reaction R02291 (sle_45970, sle_33500), as in step 2 of module M00018.
(3) L-Aspartate 4-semialdehyde => L-2,4-Diaminobutanoate. L-Glutamate + L-Aspartate 4-semialdehyde <=> 2-Oxoglutarate + L-2,4-Diaminobutanoate (R06977, EC 2.6.1.76). Catalysed by diaminobutyrate-2-oxoglutarate transaminase: sle_18730, sle_52690.
(4) L-2,4-Diaminobutanoate => N(gamma)-Acetyldiaminobutyrate. L-2,4-Diaminobutanoate + Acetyl-CoA <=> N(gamma)-Acetyldiaminobutyrate + CoA (R06978, EC 2.3.1.178). Catalysed by L-2,4-diaminobutyric acid acetyltransferase: sle_52700.
(5) N(gamma)-Acetyldiaminobutyrate => Ectoine. N(gamma)-Acetyldiaminobutyrate <=> H2O + Ectoine (R06979, EC 4.2.1.108). Catalysed by L-ectoine synthase: sle_52680.

Serine biosynthesis, glycerate-3P => serine (module M00020, complete in this genome):
(1) 3-Phospho-D-glycerate <=> 3-Phosphonooxypyruvate. 3-Phospho-D-glycerate + NAD+ <=> 3-Phosphonooxypyruvate + NADH + H+ (R01513, EC 1.1.1.95). Catalysed by D-3-phosphoglycerate dehydrogenase / 2-oxoglutarate reductase: sle_21440.
(2) 3-Phosphonooxypyruvate <=> O-Phospho-L-serine. O-Phospho-L-serine + 2-Oxoglutarate <=> 3-Phosphonooxypyruvate + L-Glutamate (R04173, EC 2.6.1.52). Catalysed by phosphoserine aminotransferase: sle_39670.
(3) O-Phospho-L-serine => L-Serine. O-Phospho-L-serine + H2O <=> L-Serine + Orthophosphate (R00582, EC 3.1.3.3). Catalysed by phosphoserine phosphatase: sle_53260.

Glycine cleavage system (module M00621, complete in this genome):
(1) Glycine + Lipoylprotein <=> [Protein]-S8-aminomethyldihydrolipoyllysine + CO2 (R03425, EC 1.4.4.2). Catalysed by glycine cleavage system P protein (glycine dehydrogenase): sle_57200.
(2) [Protein]-S8-aminomethyldihydrolipoyllysine + Tetrahydrofolate <=> Dihydrolipoylprotein + 5,10-Methylenetetrahydrofolate + Ammonia (R04125, EC 2.1.2.10). Catalysed by glycine cleavage system T protein (aminomethyltransferase): sle_21840.
(3) Dihydrolipoylprotein => Lipoylprotein. Dihydrolipoylprotein + NAD+ <=> Lipoylprotein + NADH + H+ (R03815, EC 1.8.1.4). Catalysed by dihydrolipoyl dehydrogenase: sle_15980, sle_49600.
(4) From the substrate of step 2: Glycine + Tetrahydrofolate => Ammonia + 5,10-Methylenetetrahydrofolate. Glycine + Tetrahydrofolate + NAD+ <=> 5,10-Methylenetetrahydrofolate + Ammonia + CO2 + NADH + H+ (R01221, EC 1.4.1.27). Catalysed by glycine cleavage system P protein (glycine dehydrogenase): sle_57200; dihydrolipoyl dehydrogenase: sle_15980, sle_49600; glycine cleavage system T protein (aminomethyltransferase): sle_21840; glycine cleavage system H protein: sle_21850.

Cysteine biosynthesis, homocysteine + serine => cysteine (module M00338, complete in this genome):
(1) L-Serine + L-Homocysteine => L-Cystathionine. L-Serine + L-Homocysteine <=> L-Cystathionine + H2O (R01290, EC 4.2.1.22). Catalysed by cystathionine beta-synthase: sle_41970.
(2) L-Cystathionine <=> L-Cysteine. L-Cystathionine + H2O <=> L-Cysteine + Ammonia + 2-Oxobutanoate (R01001, EC 4.4.1.1). Catalysed by cystathionine gamma-lyase: sle_36370.

Further reactions:
Glycine <=> L-Serine. 5,10-Methylenetetrahydrofolate + Glycine + H2O <=> Tetrahydrofolate + L-Serine (R00945, EC 2.1.2.1). Catalysed by glycine hydroxymethyltransferase: sle_22960, sle_28360, sle_21860.
L-Serine => Pyruvate. L-Serine <=> Pyruvate + Ammonia (R00220, EC 4.3.1.17, 4.3.1.19). Catalysed by L-serine dehydratase: sle_21870; threonine dehydratase: sle_64950, sle_27250.
Betaine aldehyde => Betaine. Betaine aldehyde + NAD+ + H2O <=> Betaine + NADH + 2 H+ (R02565, EC 1.2.1.8). Catalysed by betaine-aldehyde dehydrogenase: sle_20100, sle_20220, sle_28510.
Betaine aldehyde => Betaine. Betaine aldehyde + NADP+ + H2O <=> Betaine + NADPH + 2 H+ (R02566, EC 1.2.1.8). Catalysed by betaine-aldehyde dehydrogenase: sle_20100, sle_20220, sle_28510.
L-2,4-Diaminobutanoate => 1,3-Diaminopropane. L-2,4-Diaminobutanoate <=> 1,3-Diaminopropane + CO2 (R07650, EC 4.1.1.86). Catalysed by L-2,4-diaminobutyrate decarboxylase: desA (sle_44580), sle_51220.
Ectoine => 5-Hydroxyectoine. Ectoine + 2-Oxoglutarate + Oxygen <=> 5-Hydroxyectoine + Succinate + CO2 (R08050, EC 1.14.11.55). Catalysed by ectoine hydroxylase: sle_52670.
L-Threonine <=> Glycine. L-Threonine <=> Glycine + Acetaldehyde (R00751, EC 4.1.2.48). Catalysed by threonine aldolase: sle_60220.
Glycine => Glyoxylate. Glycine + H2O + Oxygen <=> Glyoxylate + Ammonia + Hydrogen peroxide (R00366, EC 1.4.3.3). Catalysed by D-amino-acid oxidase: sle_10800, sle_33170.
Glycine <=> L-2-Amino-3-oxobutanoic acid. Acetyl-CoA + Glycine <=> CoA + L-2-Amino-3-oxobutanoic acid (R00371, EC 2.3.1.29). Catalysed by glycine C-acetyltransferase: sle_09770.
Aminoacetone => Methylglyoxal. Aminoacetone + H2O + Oxygen <=> Methylglyoxal + Ammonia + Hydrogen peroxide (R02529, EC 1.4.3.21, 1.4.3.4). Catalysed by monoamine oxidase: sle_53560, sle_03730; primary-amine oxidase: sle_15920.
Glycine => Guanidinoacetate. L-Arginine + Glycine <=> L-Ornithine + Guanidinoacetate (R00565, EC 2.1.4.1). Catalysed by glycine amidinotransferase: sle_17590.
Glycine <=> L-Allothreonine. L-Allothreonine <=> Glycine + Acetaldehyde (R06171, EC 4.1.2.48). Catalysed by threonine aldolase: sle_60220.
L-Threonine => 2-Oxobutanoate. L-Threonine <=> 2-Oxobutanoate + Ammonia (R00996, EC 4.3.1.19). Catalysed by threonine dehydratase: sle_64950, sle_27250.
L-Threonine => L-2-Amino-3-oxobutanoic acid. L-Threonine + NAD+ <=> L-2-Amino-3-oxobutanoic acid + NADH + H+ (R01465, EC 1.1.1.103). Catalysed by threonine 3-dehydrogenase: sle_09780.
L-Serine => L-Cysteine. L-Serine + Hydrogen sulfide <=> L-Cysteine + H2O (R00891, EC 4.2.1.22). Catalysed by cystathionine beta-synthase: sle_41970.
L-Serine => Phosphatidylserine. CDP-diacylglycerol + L-Serine <=> CMP + Phosphatidylserine (R01800, EC 2.7.8.8). Catalysed by CDP-diacylglycerol---serine O-phosphatidyltransferase: sle_13080.
L-Serine => L-Tryptophan. L-Serine + Indoleglycerol phosphate <=> L-Tryptophan + D-Glyceraldehyde 3-phosphate + H2O (R02722, EC 4.2.1.20). Catalysed by tryptophan synthase alpha chain: sle_51030; tryptophan synthase beta chain: sle_51020.
D-Glycerate => 2-Phospho-D-glycerate. D-Glycerate + ATP <=> 2-Phospho-D-glycerate + ADP (R08572, EC 2.7.1.165). Catalysed by glycerate 2-kinase: sle_13090, sle_49940.
2-Phospho-D-glycerate <=> 3-Phospho-D-glycerate (R01518, EC 5.4.2.11). Catalysed by 2,3-bisphosphoglycerate-dependent phosphoglycerate mutase: sle_38540.

Modules complete in this genome:
Serine biosynthesis, glycerate-3P => serine (M00020)
Ectoine biosynthesis, aspartate => ectoine (M00033)
Cysteine biosynthesis, homocysteine + serine => cysteine (M00338)
Threonine biosynthesis, aspartate => homoserine => threonine (M00018)
Glycine cleavage system (M00621)
